Histidine biosynthesis in Salinirubellus salinus ZS-35-S2

Genome GCF_025231485.1 (Euryarchaeota); 10 of 11 orthologous groups present.

- PrsA, Phosphoribosylpyrophosphate synthetase (COG0462; EC 2.7.6.1): N0B31_RS13365 (WP_260592126.1, 279 aa)
  D-ribose 5-phosphate + ATP = 5-phospho-alpha-D-ribose 1-diphosphate + AMP + H(+)
- HisG, ATP phosphoribosyltransferase (COG0040; EC 2.4.2.17): N0B31_RS13410 (WP_260592134.1, 281 aa)
  1-(5-phospho-beta-D-ribosyl)-ATP + diphosphate = 5-phospho-alpha-D-ribose 1-diphosphate + ATP
- HisI2, Phosphoribosyl-ATP pyrophosphohydrolase (COG0140; EC 3.6.1.31): N0B31_RS17335 (WP_260592872.1, 99 aa)
  1-(5-phospho-beta-D-ribosyl)-ATP + H2O = 1-(5-phospho-beta-D-ribosyl)-5'-AMP + diphosphate + H(+)
- HisI1, Phosphoribosyl-AMP cyclohydrolase (COG0139; EC 3.5.4.19): N0B31_RS18050 (WP_260593006.1, 131 aa)
  1-(5-phospho-beta-D-ribosyl)-5'-AMP + H2O = 1-(5-phospho-beta-D-ribosyl)-5-[(5-phospho-beta-D-ribosylamino)methylideneamino]imidazole-4-carboxamide
- HisA, Phosphoribosylformimino-5-aminoimidazole carboxamide ribonucleotide (ProFAR) isomerase (COG0106; EC 5.3.1.16): N0B31_RS18095 (WP_260593014.1, 242 aa)
  1-(5-phospho-beta-D-ribosyl)-5-[(5-phospho-beta-D-ribosylamino)methylideneamino]imidazole-4-carboxamide = 5-[(5-phospho-1-deoxy-D-ribulos-1-ylimino)methylamino]-1-(5-phospho-beta-D-ribosyl)imidazole-4-carboxamide
- HisF, Imidazole glycerol-phosphate, synthase subunit (COG0107; EC 4.3.2.10): N0B31_RS04605 (WP_260594668.1, 271 aa)
  5-[(5-phospho-1-deoxy-D-ribulos-1-ylimino)methylamino]-1-(5-phospho-beta-D-ribosyl)imidazole-4-carboxamide + L-glutamine = D-erythro-1-(imidazol-4-yl)glycerol 3-phosphate + 5-amino-1-(5-phospho-beta-D-ribosyl)imidazole-4-carboxamide + L-glutamate + H(+)
- HisH, Imidazole glycerol-phosphate synthase, glutamine amidotransferase subunit (COG0118; EC 4.3.2.10): N0B31_RS10505 (WP_260643820.1, 212 aa)
  5-[(5-phospho-1-deoxy-D-ribulos-1-ylimino)methylamino]-1-(5-phospho-beta-D-ribosyl)imidazole-4-carboxamide + L-glutamine = D-erythro-1-(imidazol-4-yl)glycerol 3-phosphate + 5-amino-1-(5-phospho-beta-D-ribosyl)imidazole-4-carboxamide + L-glutamate + H(+)
- HisB2, Imidazole glycerol-phosphate dehydratase (COG0131; EC 4.2.1.19): N0B31_RS18105 (WP_260593016.1, 195 aa)
  D-erythro-1-(imidazol-4-yl)glycerol 3-phosphate = 3-(imidazol-4-yl)-2-oxopropyl phosphate + H2O
- HIS2, Histidinol phosphatase, PHP family (COG1387; EC 3.1.3.15): N0B31_RS01765 (WP_260594070.1, 581 aa), N0B31_RS17275 (WP_260592860.1, 257 aa)
  L-histidinol phosphate + H2O = L-histidinol + phosphate
- HisD, Histidinol dehydrogenase (COG0141; EC 1.1.1.23): N0B31_RS08050 (WP_260643349.1, 423 aa), N0B31_RS14310 (WP_260592304.1, 446 aa)
  L-histidinol + 2 NAD(+) + H2O = L-histidine + 2 NADH + 3 H(+)
Not found in this genome: HisB1/GmhB (COG0241)
